Organism: Lathyrus sativus

Inferred computationally, by protein orthology, from the curated rice pathway; names of forms and residue numbers follow that pathway's proteins.

Steps in order:

1. glutathione peroxidase
Inputs: H2O2 + 2 GSH
Outputs: GSSG + 2 H2O
Location: cytosol
Catalysed by: Glutathione peroxidase., glutathione peroxidase activity (EC 1.11.1.9)
Where:
  GSH = glutathionate(1-)
  GSSG = glutathione disulfide(2-)
  Glutathione peroxidase. = any of gene-LATHSAT_LOCUS12199, Homologues of glutathione peroxidase domain containing protein (LOC_OS04G46960.1), gene-LATHSAT_LOCUS31576
  Homologues of glutathione peroxidase domain containing protein (LOC_OS04G46960.1) = any of gene-LATHSAT_LOCUS31154, gene-LATHSAT_LOCUS31155
Leads to: step 2

2. Glutathione-disulfide reductase
Inputs: GSSG + NADPH + H+
Outputs: 2 GSH + NADP+
Location: cytosol
Catalysed by: Glutathione-disulfide reductase., glutathione-disulfide reductase (NADPH) activity (EC 1.8.1.7)
Where:
  Glutathione-disulfide reductase. = any of gene-LATHSAT_LOCUS2570, gene-LATHSAT_LOCUS24469
Leads to: step 1

Genes (6): gene-LATHSAT_LOCUS12199, gene-LATHSAT_LOCUS24469, gene-LATHSAT_LOCUS2570, gene-LATHSAT_LOCUS31154, gene-LATHSAT_LOCUS31155, gene-LATHSAT_LOCUS31576

Pathway: Glutathione redox reactions I
Plant Reactome R-LST-1119437

Parent pathway: Cofactor biosyntheses